# Teichoic acid biosynthesis - Pseudobutyrivibrio xylanivorans
KEGG pathway pxv00552
Organism: Pseudobutyrivibrio xylanivorans (Prokaryotes > Bacteria > Clostridia > Pseudobutyrivibrio)
Projected from a reference pathway through KEGG orthologs, so not all of it need apply to this organism.
Class: Metabolism > Glycan biosynthesis and metabolism

[Reactions]
* CDP-choline + (FucNAc4N)1 (GalNAc)2 (Glc)1 (Rib-ol)1 (P)1 (PP-Und)1 => (Cho)1 (FucNAc4N)1 (GalNAc)2 (Glc)1 (Rib-ol)1 (P)2 (PP-Und)1. CDP-choline + G13199 <=> CMP + G13200 (R12821, EC 2.7.8.-). Catalysed by lipopolysaccharide cholinephosphotransferase: FXF36_13650.
* di-trans,poly-cis-Undecaprenyl diphosphate => di-trans,poly-cis-Undecaprenyl phosphate. di-trans,poly-cis-Undecaprenyl diphosphate + H2O <=> di-trans,poly-cis-Undecaprenyl phosphate + Orthophosphate (R05627, EC 3.6.1.27). Catalysed by undecaprenyl-diphosphatase: FXF36_02835.

[Other genes on the map]
* FXF36_14815: LytR family transcriptional regulator [K01005; EC 2.7.8.-]
* FXF36_02215: LytR family transcriptional regulator [K01005; EC 2.7.8.-]
* gtfA (FXF36_10330): accessory Sec system glycosyltransferase GtfA
